EMBL GEMs Listeria weihenstephanensis FSL R9 0317: Methionine Metabolism
Organism: Listeria weihenstephanensis FSL R9 0317
20 reactions and 12 genes.
The model file names no subsystems; reactions are grouped by the subsystem or pathway that their identifiers have in BiGG, VMH, KEGG or MetaCyc, so a group may be only a fragment of its pathway.

1. Homoserine O trans acetylase (HSERTA), EC 2.3.1.31
   Acetyl-CoA + L-Homoserine ⇌ CoA + O Acetyl L homoserine  (cytosol)
   Genes: WP_036059572.1 or WP_036059574.1

2. O acetylhomoserine  thiol  lyase (AHSERL2), EC 2.5.1.49
   Hydrogen sulfide + O Acetyl L homoserine → Acetate + H+ + L-Homocysteine  (cytosol)
   Genes: WP_036059572.1

3. Methionine synthase (METS), EC 2.1.1.13
   5-Methyltetrahydrofolate + L-Homocysteine → H+ + L-Methionine + 5,6,7,8-Tetrahydrofolate  (cytosol)
   Genes: WP_036060858.1 or WP_051492752.1

4. Methionine adenosyltransferase (METAT), EC 2.5.1.6
   ATP + H2O + L-Methionine → S-Adenosyl-L-methionine + Phosphate + Diphosphate  (cytosol)
   Genes: WP_036061588.1

5. Cytosine 5 methyltransferase (CYTOM), EC 2.1.1.37
   S-Adenosyl-L-methionine + Cytosine ⇌ S-Adenosyl-L-homocysteine + H+ + 5-Methylcytosine  (cytosol)

6. S-adenosylhomocysteine nucleosidase (AHCYSNS), EC 3.2.2.9
   S-Adenosyl-L-homocysteine + H2O → Adenine + S-Ribosyl-L-homocysteine  (cytosol)
   Genes: WP_077912566.1

7. S-ribosylhomocysteine cleavage enzyme (RHCCE), EC 4.4.1.21
   S-Ribosyl-L-homocysteine → 4,5-dihydroxy-2,3-pentanedione + L-Homocysteine  (cytosol)
   Genes: WP_036062407.1

8. 4,5-dihydroxy-2,3-pentanedione cyclization (spontaneous) (DHPTDCs2)
   4,5-dihydroxy-2,3-pentanedione → (2R,4S)-2-methyl-2,4-dihydroxydihydrofuran-3-one  (cytosol)
   Genes: none (spontaneous)

9. (2R,4S)-2-methyl-2,3,3,4-tetrahydroxytetrahydrofuran synthesis (spontaneous) (MTHTHFSs)
   H2O + (2R,4S)-2-methyl-2,4-dihydroxydihydrofuran-3-one → (2R,4S)-2-methyl-2,3,3,4-tetrahydroxytetrahydrofuran  (cytosol)
   Genes: none (spontaneous)

10. Methionine g lyase (METGL), EC 4.4.1.11
   H2O + L-Methionine → 2-Oxobutanoate + Ammonium + Methanethiol  (cytosol)
   Genes: WP_036062217.1

11. Methionine oxidation (spontaneous) (METOX1s)
   Hydrogen peroxide + L-Methionine → H2O + L-Methionine Sulfoxide  (cytosol)
   Genes: none (spontaneous)

12. L-methionine-S-oxide reductase (METSOXR1), EC 1.8.4.14
   L-Methionine Sulfoxide + Reduced thioredoxin → H2O + L-Methionine + Oxidized thioredoxin  (cytosol)
   Genes: WP_036062900.1

13. Methionine oxidation 2 (spontaneous) (METOX2s)
   Hydrogen peroxide + L-Methionine → H2O + L-methionine-R-sulfoxide  (cytosol)
   Genes: none (spontaneous)

14. L-methionine-R-sulfoxide reductase (METSOXR2), EC 1.8.4.14
   L-methionine-R-sulfoxide + Reduced thioredoxin → H2O + L-Methionine + Oxidized thioredoxin  (cytosol)
   Genes: WP_036062900.1

15. Homoserine O-succinyltransferase (HSST), EC 2.3.1.46
   L-Homoserine + Succinyl-CoA → CoA + O-Succinyl-L-homoserine  (cytosol)

16. O-succinylhomoserine lyase (L-cysteine) (SHSL1), EC 2.5.1.48
   L-Cysteine + O-Succinyl-L-homoserine → L-Cystathionine + H+ + Succinate  (cytosol)
   Genes: WP_036059572.1

17. Cystathionine b-lyase (CYSTL), EC 4.4.1.8
   L-Cystathionine + H2O → L-Homocysteine + Ammonium + Pyruvate  (cytosol)
   Genes: WP_036061465.1 or WP_036063588.1

18. O succinylhomoserine lyase  H2S (SHSL2), EC 2.5.1.-, 2.5.1.48
   Hydrogen sulfide + O-Succinyl-L-homoserine → L-Homocysteine + Succinate  (cytosol)
   Genes: WP_036060871.1

19. O-succinylhomoserine lyase (H2S) (SHSL2r), EC 2.5.1.48
   Hydrogen sulfide + O-Succinyl-L-homoserine → H+ + L-Homocysteine + Succinate  (cytosol)
   Genes: WP_036059572.1

20. O succinylhomoserine lyase  elimination   reversible (SHSL4r), EC 4.2.99.9
   H2O + O-Succinyl-L-homoserine → 2-Oxobutanoate + H+ + Ammonium + Succinate  (cytosol)
   Genes: WP_036060871.1